Organism: Malus domestica
Source: MapMan bin assignment (PLAZA 5.0)

Genes assigned to this bin (2):
- MD05G1273000
- MD10G1253100

MapMan bin: Vesicle trafficking > post-Golgi trafficking > coat protein recruiting > ARF-GTPase activation > class III ARF-GAP protein
Identifier: 22.3.2.3.3
Parent bin: Vesicle trafficking > post-Golgi trafficking > coat protein recruiting > ARF-GTPase activation
